# ABC transporters - Kitasatospora albolonga
KEGG pathway kab02010
Organism: Kitasatospora albolonga (Prokaryotes > Bacteria > Actinomycetota > Kitasatospora)
Genes are placed on KEGG's reference pathway by orthology. The organism may not use every step.
Class: Environmental Information Processing > Membrane transport

Interactions and regulation (reference wiring, genes placed by orthology):
- Key: -> activation, -| inhibition, => induced expression, =| repressed expression, --- binding, -+- dissociation, ..> indirect effect, -/- lost interaction, ... state change.
- Orthophosphate is linked to the complex of B7C62_18755 [pstB] + B7C62_18760 [pstA] + B7C62_18765 [pstC] + B7C62_18770 [pstS] (relation type not given)
- Teichoic acid is linked to the complex of B7C62_11805 [tagH]/B7C62_32685 [tagH] + B7C62_11800 [tagG]/B7C62_32680 [tagG] (relation type not given)
- Taurine is linked to the complex of B7C62_21265 [tauB] + B7C62_21255 [tauC] + B7C62_21260 [tauA] (relation type not given)
- Alkanesulfonate is linked to the complex of B7C62_02630 [ssuB]/B7C62_30165 [ssuB]/B7C62_30445 [ssuB] + B7C62_02625 [ssuC]/B7C62_30160 [ssuC]/B7C62_30440 [ssuC] + B7C62_02635 [ssuA]/B7C62_30170 [ssuA]/B7C62_30435 [ssuA] (relation type not given)
- Hemine is linked to the complex of B7C62_30670 [hrtA] + B7C62_30665 [hrtB] (relation type not given)
- Oleandomycin is linked to the complex of B7C62_08055 [oleC4] + B7C62_08060 [oleC5] (relation type not given)
- Spermidine/Putrescine is linked to the complex of B7C62_27565 [potA] + B7C62_27570 [potB] + B7C62_27575 [potC] + B7C62_27525 [potD]/B7C62_27560 [potD] (relation type not given)
- Thiamine is linked to the complex of B7C62_27490 [thiQ] + B7C62_27485 [thiP] + B7C62_27480 [thiB] (relation type not given)
- Fe3+ is linked to the complex of B7C62_01150 [afuC] + B7C62_01145 [afuB] + B7C62_01140 [afuA] (relation type not given)
- Molybdate is linked to the complex of B7C62_16160 [modC] + B7C62_16155 [modA] (relation type not given)
- L-Glutamate is linked to the complex of B7C62_28370 [gluA]/B7C62_30830 [gluA] + B7C62_28355 [gluD]/B7C62_30845 [gluD] + B7C62_28360 [gluC]/B7C62_30840 [gluC] + B7C62_28365 [gluB]/B7C62_30835 [gluB] (relation type not given)
- Maltose/Maltodextrin is linked to B7C62_19430 [msmX] (relation type not given)
- Betaine/Choline/L-Proline is linked to the complex of B7C62_04730 [proV]/B7C62_32080 [proV] + B7C62_32085 [proW] + B7C62_32090 [proX] (relation type not given)
- Betaine/Choline/L-Proline is linked to the complex of B7C62_11385 [opuA]/B7C62_14500 [opuA]/B7C62_34200 [opuA] + B7C62_11380 [opuBD] group (B7C62_11380 [opuBD], B7C62_11390 [opuBD], B7C62_14490 [opuBD], B7C62_14495 [opuBD], B7C62_34175 [opuBD], B7C62_34180 [opuBD]) + B7C62_11395 [opuC]/B7C62_14485 [opuC]/B7C62_34185 [opuC] (relation type not given)
- Galactose oligosaccharide/Cyclomaltodextrin/Maltodextrin is linked to the complex of B7C62_19430 [msmX] + B7C62_07880 [ganQ] + B7C62_07885 [ganP] + B7C62_07890 [cycB] (relation type not given)
- L-Valine/L-Leucine/L-Isoleucine is linked to the complex of B7C62_06705 [livF]/B7C62_31515 [livF] + B7C62_06700 [livG]/B7C62_31520 [livG] + B7C62_06695 [livM]/B7C62_31530 [livM] + B7C62_06690 [livH]/B7C62_31525 [livH] + B7C62_06685 [livK]/B7C62_20840 [livK] (relation type not given)
- Melibiose/Raffinose/Isomaltotriose is linked to B7C62_19430 [msmX] (relation type not given)
- Mannitol/D-Sorbitol is linked to the complex of B7C62_19430 [msmX] + B7C62_01005 [smoG] + B7C62_01010 [smoF] + B7C62_01015 [smoE] (relation type not given)
- D-Methionine is linked to the complex of B7C62_04360 [metN] + B7C62_04355 [metI] + B7C62_04350 [metQ] (relation type not given)
- Urea is linked to the complex of B7C62_05180 [urtE] + B7C62_05185 [urtD] + B7C62_05190 [urtC] + B7C62_05195 [urtB] + B7C62_05200 [urtA]/B7C62_05210 [urtA] (relation type not given)
- Sucrose/Maltose/alpha,alpha-Trehalose is linked to the complex of B7C62_11735 [aglE] + B7C62_19430 [msmX] + B7C62_11745 [aglG] + B7C62_11740 [aglF] (relation type not given)
- Oligopeptide is linked to the complex of B7C62_24350 [oppF]/B7C62_24380 [oppF] + B7C62_24345 [oppD]/B7C62_24375 [oppD] + B7C62_24340 [oppC]/B7C62_24370 [oppC] + B7C62_24335 [oppB]/B7C62_24365 [oppB] + B7C62_24330 [oppA]/B7C62_24355 [oppA] (relation type not given)
- N-Acetyl-D-glucosamine is linked to the complex of B7C62_29660 [ngcG] + B7C62_29655 [ngcF] + B7C62_29650 [ngcE] (relation type not given)
- Cellobiose is linked to the complex of B7C62_19430 [msmX] + B7C62_10750 [cebG]/B7C62_19790 [cebG] + B7C62_10755 [cebF]/B7C62_19795 [cebF] + B7C62_10760 [cebE]/B7C62_19800 [cebE] (relation type not given)
- alpha-1,5-L-Arabinobiose/alpha-1,5-L-Arabinotriose/alpha-1,5-L-Arabinotetraose is linked to B7C62_19430 [msmX] (relation type not given)
- Chitobiose is linked to the complex of B7C62_11490 [dasC]/B7C62_25215 [dasC] + B7C62_11495 [dasB]/B7C62_25210 [dasB] + B7C62_11500 [dasA]/B7C62_25205 [dasA]/B7C62_33755 [dasA] + B7C62_19430 [msmX] (relation type not given)
- Phospholipid is linked to the complex of B7C62_32305 [mlaF] + B7C62_32310 [mlaE]/B7C62_32315 [mlaE] + B7C62_32320 [mlaD] group (B7C62_32320 [mlaD], B7C62_32325 [mlaD], B7C62_32330 [mlaD], B7C62_32335 [mlaD], B7C62_32340 [mlaD], B7C62_32345 [mlaD]) (relation type not given)
- Coelichelin/Fe-enterobactin is linked to the complex of B7C62_21075 [fepB] group (B7C62_21075 [fepB], B7C62_01345 [desE], B7C62_00815 [fagD], B7C62_01085 [fagD], B7C62_01405 [fagD], B7C62_01600 [fagD], B7C62_08285 [fagD], B7C62_11615 [fagD], B7C62_19985 [fagD], B7C62_27030 [fagD], B7C62_29070 [fagD], B7C62_34505 [fagD]) + B7C62_00845 [fepD] group (B7C62_00845 [fepD], B7C62_01100 [fepD], B7C62_01400 [fepD], B7C62_01585 [fepD], B7C62_11605 [fepD], B7C62_20000 [fepD], B7C62_21080 [fepD], B7C62_27015 [fepD], B7C62_29075 [fepD], B7C62_32960 [fepD], B7C62_34490 [fepD]) + fecE group (fecE, B7C62_01090 [fepC], B7C62_01390 [fepC], B7C62_01595 [fepC], B7C62_05745 [fepC], B7C62_19990 [fepC], B7C62_32950 [fepC]) + B7C62_01095 [fepG] group (B7C62_01095 [fepG], B7C62_01395 [fepG], B7C62_01590 [fepG], B7C62_11600 [fepG], B7C62_19995 [fepG], B7C62_21085 [fepG], B7C62_27020 [fepG], B7C62_29080 [fepG], B7C62_32955 [fepG], B7C62_34495 [fepG]) (relation type not given)
- Fe(III)hydroxamate is linked to the complex of B7C62_19940 [fhuD]/B7C62_33970 [fhuD] + B7C62_19935 [fhuB]/B7C62_33965 [fhuB] + fecE/B7C62_19945 [fhuC] (relation type not given)
- D-Glucose/D-Mannose is linked to B7C62_19430 [msmX] (relation type not given)
- Adenosine/Inosine/Uridine is linked to the complex of B7C62_23020 [bmpA] + B7C62_23035 [nupC] + B7C62_23025 [nupA] + B7C62_23030 [nupB] (relation type not given)
- Zinc cation is linked to the complex of B7C62_09280 [znuC]/B7C62_29475 [znuC] + B7C62_09285 [znuB]/B7C62_29470 [znuB] + B7C62_09275 [znuA]/B7C62_29465 [znuA] (relation type not given)
- D-Xylose is linked to the complex of B7C62_29675 [xylG] + B7C62_29680 [xylH] + B7C62_29670 [xylF] (relation type not given)
- AI-2/D-Ribose/D-Xylose is linked to the complex of B7C62_31905 [rbsA]/B7C62_32005 [rbsA] + B7C62_31910 [rbsC] + B7C62_31915 [rbsB]/B7C62_32010 [rbsB] (relation type not given)
- Cobalt ion is linked to the complex of B7C62_12955 [cbiQ] + B7C62_12960 [cbiM] + B7C62_12950 [cbiO] (relation type not given)
- Nickel is linked to the complex of B7C62_12955 [cbiQ] + B7C62_12960 [cbiM] + B7C62_12950 [cbiO] (relation type not given)
- Biotin is linked to B7C62_09810 [bioY] (relation type not given)
- Biotin is linked to the complex of B7C62_00925 [ecfT]/B7C62_08490 [ecfT] + B7C62_09810 [bioY] (relation type not given)

Genes:
- B7C62_21260: glycine/betaine ABC transporter substrate-binding protein [K15551]
- B7C62_21255: ABC transporter permease [K15552]
- B7C62_21265: ABC transporter [K10831; EC 7.6.2.7]
- B7C62_02635: ABC transporter substrate-binding protein [K15553]
- B7C62_30170: sulfate ABC transporter substrate-binding protein [K15553]
- B7C62_30435: ABC transporter substrate-binding protein [K15553]
- B7C62_02625: ABC transporter permease [K15554]
- B7C62_30160: sulfate ABC transporter permease [K15554]
- B7C62_30440: ABC transporter permease [K15554]
- B7C62_02630: sulfonate ABC transporter ATP-binding protein [K15555; EC 7.6.2.14]
- B7C62_30165: sulfate ABC transporter ATP-binding protein [K15555; EC 7.6.2.14]
- B7C62_30445: sulfonate ABC transporter ATP-binding protein [K15555; EC 7.6.2.14]
- B7C62_16155: molybdate ABC transporter substrate-binding protein [K02020]
- B7C62_16160: molybdenum ABC transporter permease subunit [K02017; EC 7.3.2.5]
- B7C62_01140: iron ABC transporter substrate-binding protein [K02012]
- B7C62_01145: iron ABC transporter permease [K02011]
- B7C62_01150: ABC transporter ATP-binding protein [K02010; EC 7.2.2.7]
- B7C62_27480: thiamine ABC transporter substrate-binding protein [K02064]
- B7C62_27485: iron ABC transporter permease [K02063]
- B7C62_27490: iron ABC transporter ATP-binding protein [K02062; EC 7.6.2.15]
- B7C62_27525: polyamine ABC transporter substrate-binding protein [K11069]
- B7C62_27560: ABC transporter substrate-binding protein [K11069]
- B7C62_27575: ABC transporter permease [K11070]
- B7C62_27570: ABC transporter permease [K11071]
- B7C62_27565: spermidine/putrescine ABC transporter ATP-binding protein [K11072; EC 7.6.2.11]
- B7C62_32090: glycine/betaine ABC transporter substrate-binding protein [K02002]
- B7C62_32085: glycine/betaine ABC transporter permease [K02001]
- B7C62_04730: glycine/betaine ABC transporter ATP-binding protein [K02000; EC 7.6.2.9]
- B7C62_32080: glycine/betaine ABC transporter ATP-binding protein [K02000; EC 7.6.2.9]
- B7C62_11395: glycine/betaine ABC transporter substrate-binding protein [K05845]
- B7C62_14485: amino acid ABC transporter substrate-binding protein [K05845]
- B7C62_34185: ABC transporter substrate-binding protein [K05845]
- B7C62_11380: ABC transporter permease [K05846]
- B7C62_11390: permease [K05846]
- B7C62_14490: ABC transporter permease [K05846]
- B7C62_14495: ABC transporter permease [K05846]
- B7C62_34175: ABC transporter permease [K05846]
- B7C62_34180: ABC transporter permease [K05846]
- B7C62_11385: polyamine ABC transporter ATP-binding protein [K05847; EC 7.6.2.9]
- B7C62_14500: ABC transporter ATP-binding protein [K05847; EC 7.6.2.9]
- B7C62_34200: ABC transporter ATP-binding protein [K05847; EC 7.6.2.9]
- B7C62_19430: sugar ABC transporter ATP-binding protein [K10112; EC 7.5.2.-]
- B7C62_07890: sugar ABC transporter substrate-binding protein [K15770]
- B7C62_07885: ABC transporter permease [K15771]
- B7C62_07880: ABC transporter permease [K15772]
- B7C62_01015: sugar ABC transporter substrate-binding protein [K10227]
- B7C62_01010: sugar ABC transporter permease [K10228]
- B7C62_01005: sugar ABC transporter permease [K10229]
- B7C62_11735: sugar ABC transporter substrate-binding protein [K10232]
- B7C62_11740: ABC transporter permease [K10233]
- B7C62_11745: sugar ABC transporter permease [K10234]
- B7C62_29650: carbohydrate ABC transporter, N-acetylglucosamine/diacetylchitobiose-binding protein [K10200]
- B7C62_29655: ABC transporter permease [K10201]
- B7C62_29660: sugar ABC transporter permease [K10202]
- B7C62_10760: sugar-binding protein [K10240]
- B7C62_19800: sugar-binding protein [K10240]
- B7C62_10755: ABC transporter permease [K10241]
- B7C62_19795: ABC transporter permease [K10241]
- B7C62_10750: sugar ABC transporter permease [K10242]
- B7C62_19790: sugar ABC transporter permease [K10242]
- B7C62_11500: ABC transporter substrate-binding protein [K17329]
- B7C62_25205: sugar transporter [K17329]
- B7C62_33755: sugar transporter [K17329]
- B7C62_11495: sugar transporter [K17330]
- B7C62_25210: sugar ABC transporter permease [K17330]
- B7C62_11490: sugar ABC transporter permease [K17331]
- B7C62_25215: sugar ABC transporter permease [K17331]
- B7C62_32320: ABC transporter substrate-binding protein [K02067]
- B7C62_32325: MCE family protein [K02067]
- B7C62_32330: ABC transporter substrate-binding protein [K02067]
- B7C62_32335: ABC transporter substrate-binding protein [K02067]
- B7C62_32340: virulence factor Mce family protein Precursor [K02067]
- B7C62_32345: ABC transporter substrate-binding protein [K02067]
- B7C62_32310: ABC transporter permease [K02066]
- B7C62_32315: ABC transporter permease [K02066]
- B7C62_32305: ABC transporter ATP-binding protein [K02065]
- B7C62_23020: BMP family ABC transporter substrate-binding protein [K07335]
- B7C62_23030: sugar ABC transporter permease [K23535]
- B7C62_23035: ABC transporter permease [K23536]
- B7C62_23025: heme ABC transporter ATP-binding protein [K23537]
- B7C62_31915: sugar ABC transporter substrate-binding protein [K10439]
- B7C62_32010: transporter [K10439]
- B7C62_31910: ABC transporter [K10440]
- B7C62_31905: sugar ABC transporter ATP-binding protein [K10441; EC 7.5.2.7]
- B7C62_32005: sugar ABC transporter ATP-binding protein [K10441; EC 7.5.2.7]
- B7C62_32020: D-ribose pyranase [K06726; EC 5.4.99.62]
- B7C62_29670: ABC transporter substrate-binding protein [K10543]
- B7C62_29680: ABC transporter permease [K10544]
- B7C62_29675: sugar ABC transporter ATP-binding protein [K10545; EC 7.5.2.10]
- B7C62_18770: phosphate ABC transporter substrate-binding protein PstS [K02040]
- B7C62_18765: phosphate ABC transporter permease subunit PstC [K02037]
- B7C62_18760: phosphate ABC transporter, permease protein PstA [K02038]
- B7C62_18755: phosphate ABC transporter ATP-binding protein [K02036; EC 7.3.2.1]
- B7C62_28365: ABC transporter substrate-binding protein [K10005]
- B7C62_30835: ABC transporter substrate-binding protein [K10005]
- B7C62_28360: amino acid ABC transporter permease [K10006]
- B7C62_30840: amino acid ABC transporter permease [K10006]
- B7C62_28355: amino acid ABC transporter permease [K10007]
- B7C62_30845: amino acid ABC transporter permease [K10007]
- B7C62_28370: glutamate ABC transporter ATP-binding protein [K10008; EC 7.4.2.1]
- B7C62_30830: glutamate ABC transporter ATP-binding protein [K10008; EC 7.4.2.1]
- B7C62_06685: branched chain amino acid ABC transporter substrate-binding protein [K01999]
- B7C62_20840: flagellar motor protein MotA [K01999]
- B7C62_06690: branched-chain amino acid ABC transporter permease [K01997]
- B7C62_31525: branched-chain amino acid ABC transporter permease [K01997]
- B7C62_06695: branched-chain amino acid ABC transporter permease [K01998]
- B7C62_31530: branched-chain amino acid ABC transporter permease [K01998]
- B7C62_06700: ABC transporter ATP-binding protein [K01995]
- B7C62_31520: ABC transporter ATP-binding protein [K01995]
- B7C62_06705: ABC transporter ATP-binding protein [K01996]
- B7C62_31515: ABC transporter ATP-binding protein [K01996]
- B7C62_04350: metal ABC transporter substrate-binding protein [K02073]
- B7C62_04355: ABC transporter permease [K02072]
- B7C62_04360: methionine ABC transporter ATP-binding protein [K02071]
- B7C62_05200: urea ABC transporter substrate-binding protein [K11959]
- B7C62_05210: hypothetical protein [K11959]
- B7C62_05195: urea ABC transporter permease subunit UrtB [K11960]
- B7C62_05190: urea ABC transporter permease subunit UrtC [K11961]
- B7C62_05185: urea ABC transporter ATP-binding protein UrtD [K11962]
- B7C62_05180: urea ABC transporter ATP-binding subunit UrtE [K11963]
- B7C62_24330: peptide ABC transporter substrate-binding protein [K15580]
- B7C62_24355: peptide ABC transporter substrate-binding protein [K15580]
- B7C62_24335: ABC transporter permease [K15581]
- B7C62_24365: ABC transporter permease [K15581]
- B7C62_24340: peptide ABC transporter permease [K15582]
- B7C62_24370: peptide ABC transporter permease [K15582]
- B7C62_24345: methionine ABC transporter ATP-binding protein [K15583]
- B7C62_24375: methionine ABC transporter ATP-binding protein [K15583]
- B7C62_24350: peptide ABC transporter ATP-binding protein [K10823]
- B7C62_24380: peptide ABC transporter ATP-binding protein [K10823]
- B7C62_21075: Fe2+-enterobactin ABC transporter substrate-binding protein [K23185]
- B7C62_01345: ABC transporter substrate-binding protein [K25287]
- B7C62_00815: iron-siderophore ABC transporter substrate-binding protein [K25286]
- B7C62_01085: iron siderophore-binding protein [K25286]
- B7C62_01405: ABC transporter substrate-binding protein [K25286]
- B7C62_01600: ABC transporter substrate-binding protein [K25286]
- B7C62_08285: ABC transporter substrate-binding protein [K25286]
- B7C62_11615: iron-siderophore ABC transporter substrate-binding protein [K25286]
- B7C62_19985: iron-siderophore ABC transporter substrate-binding protein [K25286]
- B7C62_27030: ABC transporter substrate-binding protein [K25286]
- B7C62_29070: iron ABC transporter substrate-binding protein [K25286]
- B7C62_34505: iron ABC transporter substrate-binding protein [K25286]
- B7C62_00845: Fe3+-hydroxamate ABC transporter permease FhuB [K23186]
- B7C62_01100: iron ABC transporter permease [K23186]
- B7C62_01400: iron ABC transporter permease [K23186]
- B7C62_01585: iron ABC transporter [K23186]
- B7C62_11605: ABC transporter permease [K23186]
- B7C62_20000: iron ABC transporter permease [K23186]
- B7C62_21080: iron ABC transporter permease [K23186]
- B7C62_27015: iron ABC transporter permease [K23186]
- B7C62_29075: iron ABC transporter permease [K23186]
- B7C62_32960: iron ABC transporter permease [K23186]
- B7C62_34490: ABC transporter permease [K23186]
- B7C62_01095: iron ABC transporter [K23187]
- B7C62_01395: ABC transporter permease [K23187]
- B7C62_01590: iron ABC transporter [K23187]
- B7C62_11600: iron ABC transporter permease [K23187]
- B7C62_19995: iron ABC transporter [K23187]
- B7C62_21085: hypothetical protein [K23187]
- B7C62_27020: iron ABC transporter [K23187]
- B7C62_29080: ferrichrome ABC transporter permease [K23187]
- B7C62_32955: hypothetical protein [K23187]
- B7C62_34495: hypothetical protein [K23187]
- fecE (B7C62_00810): iron-dicitrate transporter ATP-binding subunit [K23188; EC 7.2.2.17, 7.2.2.-]
- B7C62_01090: ABC transporter [K23188; EC 7.2.2.17, 7.2.2.-]
- B7C62_01390: iron dicitrate ABC transporter ATP-binding protein [K23188; EC 7.2.2.17, 7.2.2.-]
- B7C62_01595: iron dicitrate ABC transporter ATP-binding protein [K23188; EC 7.2.2.17, 7.2.2.-]
- B7C62_05745: ABC transporter [K23188; EC 7.2.2.17, 7.2.2.-]
- fecE (B7C62_11595): iron-dicitrate transporter ATP-binding subunit [K23188; EC 7.2.2.17, 7.2.2.-]
- B7C62_19990: ABC transporter [K23188; EC 7.2.2.17, 7.2.2.-]
- B7C62_32950: cobalamin/Fe3+-siderophore ABC transporter ATP-binding protein [K23188; EC 7.2.2.17, 7.2.2.-]
- B7C62_19940: Fe3+-hydroxamate ABC transporter [K23227]
- B7C62_33970: ABC transporter substrate-binding protein [K23227]
- B7C62_19935: ABC transporter permease [K23228]
- B7C62_33965: ABC transporter permease [K23228]
- B7C62_19945: iron ABC transporter [K10829; EC 7.2.2.16]
- fecE (B7C62_33975): iron-dicitrate transporter ATP-binding subunit [K10829; EC 7.2.2.16]
- B7C62_09275: zinc ABC transporter substrate-binding protein [K09815]
- B7C62_29465: ABC transporter substrate-binding protein [K09815]
- B7C62_09285: ABC transporter [K09816]
- B7C62_29470: ABC transporter [K09816]
- B7C62_09280: ABC transporter [K09817; EC 7.2.2.20]
- B7C62_29475: ABC transporter [K09817; EC 7.2.2.20]
- B7C62_12960: cobalt ABC transporter permease [K02007]
- B7C62_12955: cobalt ECF transporter T component CbiQ [K02008]
- B7C62_12950: cobalt ABC transporter ATP-binding protein [K02006]
- B7C62_09810: biotin transporter BioY [K03523]
- B7C62_00925: cobalt ABC transporter permease [K16785]
- B7C62_08490: cobalt ABC transporter permease [K16785]
- B7C62_11800: ABC transporter [K09692]
- B7C62_32680: ABC transporter [K09692]
- B7C62_11805: teichoic acid ABC transporter ATP-binding protein [K09693; EC 7.5.2.4]
- B7C62_32685: teichoic acid ABC transporter ATP-binding protein [K09693; EC 7.5.2.4]
- B7C62_30665: ABC transporter substrate-binding protein [K09813]
- B7C62_30670: ABC transporter ATP-binding protein [K09814; EC 7.6.2.-]
- B7C62_08060: ABC transporter [K18233]
- B7C62_08055: daunorubicin/doxorubicin resistance ABC transporter ATP-binding protein DrrA [K18232]
- B7C62_11695: cell division protein FtsX [K09811]
- B7C62_11700: cell division ATP-binding protein FtsE [K09812]
- B7C62_28925: ABC transporter [K14698; EC 7.-.-.-]
- B7C62_29100: ABC transporter [K14698; EC 7.-.-.-]
- B7C62_32895: hypothetical protein [K14698; EC 7.-.-.-]
- B7C62_28920: ABC transporter [K14699; EC 7.-.-.-]
- B7C62_29095: ABC transporter [K14699; EC 7.-.-.-]
- B7C62_32890: hypothetical protein [K14699; EC 7.-.-.-]
- B7C62_09005: multidrug ABC transporter ATP-binding protein [K18887]
- B7C62_09010: multidrug ABC transporter ATP-binding protein [K18888]
- B7C62_34070: cytochrome bd biosynthesis ABC transporter ATP-binding protein [K16013]
- B7C62_17550: ABC transporter [K16014]
- B7C62_01230: ABC transporter ATP-binding protein [K18230]
